Urea degradation in Sporothrix brasiliensis 5110

Class: Nitrogen metabolism. Proteins placed by automatic annotation (unreviewed entries).

Sub-pathway: CO(2) and NH(3) from urea (urease route)
Step 1 of 1: urease (EC 3.5.1.5). Genes: SPBR_06609 (A0A0C2IKA7)
  urea + 2 H2O + H(+) = hydrogencarbonate + 2 NH4(+) [RHEA:20557]
